Organism: Brassica rapa
Source: MapMan bin assignment (PLAZA 5.0)

Genes assigned to this bin (5):
BraA04t16138Z, BraA02t06970Z, BraA07t30586Z, BraA07t31554Z, BraA09t40328Z

MapMan bin: Protein biosynthesis > ribosome biogenesis > large ribosomal subunit (LSU) > LSU proteome > component RPL35a
Identifier: 17.1.2.1.36
Parent bin: Protein biosynthesis > ribosome biogenesis > large ribosomal subunit (LSU) > LSU proteome
